Glycine biosynthesis in Bartonella rattimassiliensis 15908

Class: Amino-acid biosynthesis. Proteins placed by automatic annotation (unreviewed entries).

Sub-pathway: glycine from L-serine
Step 1 of 1: glycine hydroxymethyltransferase (EC 2.1.2.1). Genes: glyA (MCY_00417, J0ZGP2)
  (6R)-5,10-methylene-5,6,7,8-tetrahydrofolate + glycine + H2O = (6S)-5,6,7,8-tetrahydrofolate + L-serine [RHEA:15481]
